Folate biosynthesis in Candidatus Beckwithbacteria bacterium GW2011 GWC1 49 16

Genome GCA_001029675.1 (Other_Bacteria); 2 of 9 orthologous groups present.

- NIF3, GTP cyclohydrolase II (COG0327; EC 3.5.4.16): UY43_C0001G0846 (AKM79562.1, 258 aa)
- FolA, Dihydrofolate reductase (COG0262; EC 1.5.1.3): UY43_C0001G0156 (AKM78907.1, 174 aa), UY43_C0001G0483 (AKM79213.1, 169 aa)
Not found in this genome: FolE (COG0302), FolE2 (COG1469), PhoA (COG1785), FolB (COG1539), FolK (COG0801), FolP (COG0294), FolC (COG0285)
